Glycolysis in Larkinella insperata LMG22510

Genome GCF_026248825.1 (Bacteroidota); 10 of 18 orthologous groups present.

- Pgi, Glucose-6-phosphate isomerase (COG0166; EC 5.3.1.9): OQ371_RS24490 (WP_265991068.1, 556 aa)
  alpha-D-glucose 6-phosphate = beta-D-fructose 6-phosphate
- PfkA, 6-phosphofructokinase, ATP- or PPi-dependent (COG0205; EC 2.7.1.11;EC 2.7.1.90): OQ371_RS13445 (WP_265988455.1, 324 aa), OQ371_RS16530 (WP_265994328.1, 324 aa)
  beta-D-fructose 6-phosphate + ATP = beta-D-fructose 1,6-bisphosphate + ADP + H(+); beta-D-fructose 6-phosphate + diphosphate = beta-D-fructose 1,6-bisphosphate + phosphate + H(+)
- RbsK, 6-phosphofructokinase, ribokinase family (COG0524; EC 2.7.1.11): OQ371_RS02115 (WP_265992061.1, 315 aa), OQ371_RS03620 (WP_265992421.1, 312 aa), OQ371_RS06285 (WP_265992931.1, 305 aa), OQ371_RS16795 (WP_265989337.1, 331 aa), OQ371_RS19305 (WP_265989928.1, 305 aa)
  beta-D-fructose 6-phosphate + ATP = beta-D-fructose 1,6-bisphosphate + ADP + H(+)
- Fba, Fructose bisphosphate aldolase, class II (COG0191; EC 4.1.2.13): OQ371_RS17850 (WP_265989551.1, 359 aa)
  beta-D-fructose 1,6-bisphosphate = D-glyceraldehyde 3-phosphate + dihydroxyacetone phosphate
- TpiA, Triosephosphate isomerase (COG0149; EC 5.3.1.1): OQ371_RS07460 (WP_265993164.1, 254 aa)
  D-glyceraldehyde 3-phosphate = dihydroxyacetone phosphate
- GapA, Glyceraldehyde-3-phosphate dehydrogenase (COG0057; EC 1.2.1.12): OQ371_RS20920 (WP_265990283.1, 329 aa), OQ371_RS21460 (WP_265990378.1, 333 aa)
  D-glyceraldehyde 3-phosphate + phosphate + NAD(+) = (2R)-3-phospho-glyceroyl phosphate + NADH + H(+)
- Pgk, 3-phosphoglycerate kinase (COG0126; EC 2.7.2.3): OQ371_RS01360 (WP_265991873.1, 395 aa)
  (2R)-3-phosphoglycerate + ATP = (2R)-3-phospho-glyceroyl phosphate + ADP
- GpmI, Phosphoglycerate mutase, BPG-independent (COG0696; EC 5.4.2.12): OQ371_RS08875 (WP_265993412.1, 511 aa)
  (2R)-2-phosphoglycerate = (2R)-3-phosphoglycerate
- Eno, Enolase (COG0148; EC 4.2.1.11): OQ371_RS08850 (WP_265993407.1, 425 aa)
  (2R)-2-phosphoglycerate = phosphoenolpyruvate + H2O
- PykF, Pyruvate kinase (COG0469; EC 2.7.1.40): OQ371_RS13095 (WP_265994220.1, 478 aa)
  pyruvate + ATP = phosphoenolpyruvate + ADP + H(+)
Not found in this genome: Glk (COG0837), Hxk (COG5026), OxdD (COG2140), Pfk2 (COG4809), Fba1 (COG3588), FbaB (COG1830), GpmA (COG0588), ApgM (COG3635)
